2-deoxy-D-ribose 1-phosphate degradation in Leucocoprinus leucothites

Class: Carbohydrate degradation. Proteins placed by automatic annotation (unreviewed entries).

Sub-pathway: D-glyceraldehyde 3-phosphate and acetaldehyde from 2-deoxy-alpha-D-ribose 1-phosphate
Step 2 of 2: deoxyribose-phosphate aldolase (EC 4.1.2.4). Genes: D9756_002100 (A0A8H5GC96)
  2-deoxy-D-ribose 5-phosphate = D-glyceraldehyde 3-phosphate + acetaldehyde [RHEA:12821]
